L-rhamnose metabolism in Mesorhizobium tamadayense

Class: Carbohydrate metabolism. Proteins placed by automatic annotation (unreviewed entries).

Member: L-rhamnose mutarotase (EC 5.1.3.32). Genes: rhaM (EH240_04055, A0A3P3G6Q3)
  alpha-L-rhamnose = beta-L-rhamnose [RHEA:25584]
